Organism: Sinocyclocheilus rhinocerous. Proteins placed by automatic annotation (unreviewed entries).

Member: tRNA (guanine(46)-N(7))-methyltransferase (EC 2.1.1.33). Genes: mettl1 (A0A673HW07)
  guanosine(46) in tRNA + S-adenosyl-L-methionine = N(7)-methylguanosine(46) in tRNA + S-adenosyl-L-homocysteine [RHEA:42708]
Other members. Genes: wdr4 (A0A673FX84), LOC107713721 (A0A673IAV2)

Pathway: N(7)-methylguanine-tRNA biosynthesis (trna modification) in Sinocyclocheilus rhinocerous.
